Glycine biosynthesis in Streptococcus gallolyticus

Class: Amino-acid biosynthesis. Proteins placed by automatic annotation (unreviewed entries).

Sub-pathway: glycine from L-serine
Step 1 of 1: glycine hydroxymethyltransferase (EC 2.1.2.1). Genes: glyA (SAMN05660328_101601, A0A1I7FUC4)
  (6R)-5,10-methylene-5,6,7,8-tetrahydrofolate + glycine + H2O = (6S)-5,6,7,8-tetrahydrofolate + L-serine [RHEA:15481]
